Organism: Quercus lobata
Source: MapMan bin assignment (PLAZA 5.0)

Controlled reactive oxygen generation (10):
LOC115981888, LOC115969552, LOC115963908, LOC115951190, LOC115982374, LOC115969553, LOC115975379, LOC115981997, LOC115963223, LOC115975629

Enzymatic reactive oxygen scavenging (18):
CCS, CSD2, CSD3, LOC115958003, LOC115958977, LOC115971547, LOC115974638, LOC115974639, LOC115989668, LOC115989724, QL02p018632, QL02p018704, QL03p000928, QL03p001250, QL10p048140, QL12p033544, QL12p033552, QL12p034230

Glutathione-based regulation (130):
ATGSTF13, GSH1, GSTT1, LOC115951031, LOC115953078, LOC115953407, LOC115953409, LOC115953413, LOC115953971, LOC115954006, LOC115954205, LOC115954326, LOC115957852, LOC115957853, LOC115959135, LOC115960090, LOC115960247, LOC115960564, LOC115960565, LOC115960714, LOC115960772, LOC115960788, LOC115961026, LOC115962328, LOC115962422,
LOC115965666, LOC115965928, LOC115967894, LOC115969875, LOC115971760, LOC115971761, LOC115971786, LOC115971787, LOC115971788, LOC115971886, LOC115971949, LOC115972081, LOC115972252, LOC115972366, LOC115972409, LOC115974626, LOC115974631, LOC115977690, LOC115977692, LOC115977733, LOC115979585, LOC115981248, LOC115981266, LOC115981807, LOC115981861,
LOC115981955, LOC115981971, LOC115982044, LOC115982959, LOC115982962, LOC115982963, LOC115983220, LOC115983221, LOC115983294, LOC115983312, LOC115983449, LOC115983545, LOC115983549, LOC115983767, LOC115984001, LOC115986775, LOC115986776, LOC115987005, LOC115987013, LOC115987052, LOC115987199, LOC115987371, LOC115987382, LOC115987749, LOC115987750,
LOC115988523, LOC115993839, LOC115993998, LOC115994123, LOC115994257, LOC115995261, OXP1, QL02p064164, QL02p064331, QL02p104178, QL03p004251, QL03p063236, QL03p063314, QL03p063330, QL03p063365, QL03p064099, QL03p064126, QL03p064150, QL03p064153, QL03p064158, QL03p066456, QL04p016032, QL04p016209, QL04p071000, QL04p071066,
QL04p071175, QL04p071217, QL04p071756, QL04p072716, QL05p008798, QL05p086857, QL05p086870, QL05p086903, QL06p022390, QL06p022455, QL06p022564, QL07p017350, QL07p028085, QL07p028209, QL07p028270, QL07p028275, QL07p045744, QL07p045757, QL07p045771, QL07p045789, QL08p057381, QL08p057423, QL09p016828, QL09p016888, QL09p043207,
QL09p043248, QL09p054637, QL10p016738, QL10p016745, QL10p016792

Thiol-based regulation (55):
- ACHT2 (atypical CYS HIS rich thioredoxin 2)
- CDSP32 (chloroplastic drought-induced stress protein of 32 kD)
- LOC115951007 (peptide methionine sulfoxide reductase B5-like)
- LOC115952945 (2-Cys peroxiredoxin BAS1, chloroplastic)
- LOC115953300 (Thioredoxin superfamily protein)
- LOC115957655 (protein kinase C-like zinc finger protein)
- LOC115958271 (thioredoxin reductase 2-like)
- LOC115960281 (peptide methionine sulfoxide reductase A1-like)
- LOC115962443 (thioredoxin H-type-like)
- LOC115963736 (thioredoxin-like 1-2, chloroplastic)
- LOC115963990 (peptide methionine sulfoxide reductase-like)
- LOC115965934 (ferredoxin-thioredoxin reductase, variable chain, chloroplastic-like)
- LOC115968362 (peroxiredoxin Q, chloroplastic-like)
- LOC115969318 (peptide methionine sulfoxide reductase B5-like)
- LOC115974417 (thioredoxin H-type-like)
- LOC115974418 (thioredoxin H-type-like)
- LOC115975705 (peroxiredoxin-2B-like)
- LOC115981181 (probable nucleoredoxin 1)
- LOC115981500 (thioredoxin reductase NTRB-like)
- LOC115982265 (thioredoxin reductase NTRB-like)
- LOC115982443 (thioredoxin reductase 2-like)
- LOC115982570 (probable nucleoredoxin 1)
- LOC115982571 (probable nucleoredoxin 1)
- LOC115982575 (probable nucleoredoxin 1)
- LOC115982579 (probable nucleoredoxin 1)
- LOC115982948 (thioredoxin H5-like)
- LOC115983501 (Thioredoxin z)
- MSRA5 (Peptide methionine sulfoxide reductase family protein)
- PER1 (1-cysteine peroxiredoxin 1)
- PRXIIF (peroxiredoxin IIF)
- QL02p012707
- QL02p012750
- QL02p038779
- QL02p078168
- QL03p001804
- QL03p002238
- QL03p046068
- QL03p046129
- QL03p059901
- QL03p059988
- QL05p048812
- QL05p077133
- QL07p020523
- QL07p020591
- QL07p024266
- QL08p023026
- QL08p054943
- QL10p030860
- QL11p013075
- QL93p0073_1220
- QL93p0205_0142
- TDX (tetraticopeptide domain-containing thioredoxin)
- TH9 (thioredoxin H-type 9)
- TRX1 (thioredoxin H-type 1)
- TRX2 (thioredoxin 2)

Ascorbate-based regulation (46):
- APX3 (ascorbate peroxidase 3)
- APX6 (ascorbate peroxidase 6)
- CYB-1 (cytochrome B561-1)
- GME (GDP-D-mannose 3',5'-epimerase)
- GR1 (glutathione-disulfide reductase)
- GULLO3 (D-arabinono-1,4-lactone oxidase family protein)
- LOC115952358 (mannose-1-phosphate guanylyltransferase 1-like)
- LOC115953030 (L-ascorbate peroxidase, cytosolic)
- LOC115953401 (monodehydroascorbate reductase, seedling isozyme-like)
- LOC115953487 (monodehydroascorbate reductase, seedling isozyme)
- LOC115953985 (mannose-1-phosphate guanylyltransferase 1-like)
- LOC115954459 (probable L-gulonolactone oxidase 6)
- LOC115954461 (probable L-gulonolactone oxidase 6)
- LOC115955933 (glutathione S-transferase DHAR2-like)
- LOC115957468 (mannose-1-phosphate guanylyltransferase 1)
- LOC115969021 (NAD(P)-linked oxidoreductase superfamily protein)
- LOC115969402 (GDP-L-galactose phosphorylase 2-like)
- LOC115969592 (GDP-L-galactose phosphorylase 2-like)
- LOC115971227 (probable transmembrane ascorbate ferrireductase 2)
- LOC115971329 (Cytochrome b561/ferric reductase transmembrane protein family)
- LOC115973879 (thylakoid lumenal 29 kDa protein, chloroplastic-like)
- LOC115973880 (thylakoid lumenal 29 kDa protein, chloroplastic-like)
- LOC115975790 (mannose-6-phosphate isomerase 1-like)
- LOC115978083 (transmembrane ascorbate ferrireductase 1-like)
- LOC115979026 (probable ascorbate-specific transmembrane electron transporter 1)
- LOC115981906 (probable transmembrane ascorbate ferrireductase 3)
- LOC115988749 (L-ascorbate peroxidase, cytosolic-like)
- LOC115994468 (L-ascorbate peroxidase 3-like)
- MDAR4 (monodehydroascorbate reductase 4)
- MDAR6 (monodehydroascorbate reductase 6)
- PHT4;1 (phosphate transporter 4;1)
- PMM (phosphomannomutase)
- QL02p057879
- QL07p006599
- QL07p006605
- QL07p045395
- QL08p046853
- QL08p048240
- QL08p061600
- QL09p014238
- QL09p034027
- QL10p039915
- QL12p042776
- QL93p1873_0068
- VTC4 (Inositol monophosphatase family protein)
- VTC5 (GDP-L-galactose phosphorylase VITAMIN C DEFECTIVE 5 (VTC5))

Tocopherol biosynthesis (13):
APG1, FOLK, HPT1, LOC115955235, LOC115960404, QL02p020029, QL04p040294, QL06p000563, QL08p037175, QL08p037250, QL09p020551, QL12p029391, TAT7

MapMan bin: Redox homeostasis
Identifier: 10
Child terms with annotated genes: Redox homeostasis > controlled reactive oxygen generation (10); Redox homeostasis > enzymatic reactive oxygen scavenging (18); Redox homeostasis > glutathione-based redox regulation (130); Redox homeostasis > thiol-based redox regulation (55); Redox homeostasis > ascorbate-based redox regulation (46); Redox homeostasis > tocopherol biosynthesis (13)
